Organism: Citrus clementina
Source: MapMan bin assignment (PLAZA 5.0)

NADH:cytochrome-b5 reductase (2):
LOC18043834 LOC18051810

Shuttle hemoprotein (6):
LOC18047056, LOC18043393, LOC18032926, LOC18049773, LOC18041167, LOC18045920

MapMan bin: Cell wall organisation > cutin and suberin > cuticular lipid formation > alkane-forming pathway > CER1-CER3 alkane-forming complex > electron supply module
Identifier: 21.9.1.7.1.3
Parent bin: Cell wall organisation > cutin and suberin > cuticular lipid formation > alkane-forming pathway > CER1-CER3 alkane-forming complex
Child terms with annotated genes: Cell wall organisation > cutin and suberin > cuticular lipid formation > alkane-forming pathway > CER1-CER3 alkane-forming complex > electron supply module > NADH:cytochrome-b5 reductase (CBR) (2); Cell wall organisation > cutin and suberin > cuticular lipid formation > alkane-forming pathway > CER1-CER3 alkane-forming complex > electron supply module > electron shuttle hemoprotein (Cyt-b5) (6)
